Organism: Vanilla planifolia
Source: MapMan bin assignment (PLAZA 5.0)

Sulfhydryl oxidase (2):
HPP92_023672, HPP92_023689

Carrier (2):
HPP92_026886, HPP92_003488

MapMan bin: Protein modification > cysteine disulfide formation > mitochondrion
Identifier: 18.12.3
Parent bin: Protein modification > cysteine disulfide formation
Child terms with annotated genes: Protein modification > cysteine disulfide formation > mitochondrion > sulfhydryl oxidase (ERV1) (2); Protein modification > cysteine disulfide formation > mitochondrion > disulfide carrier protein (MIA40) (2)
